Organism: Penicillium steckii. Proteins placed by automatic annotation (unreviewed entries).

Other members. Genes: PENSTE_c012G01392 (A0A1V6T478)

Pathway: iron-sulfur cluster biosynthesis (cofactor biosynthesis) in Penicillium steckii.
